5-aminoimidazole ribonucleotide biosynthesis I in Cladosiphon okamuranus
Subsystem of cokagem C.okamuranus carotenoid curated, a genome-scale metabolic model of Cladosiphon okamuranus. It holds 5 reactions and 5 genes.

1. phosphoribosylamine-glycine ligase (GLYRIBONUCSYN-RXN)
   glycine + 5-phospho-β-D-ribosylamine + ATP -> phosphate + H+ + ADP + N1-(5-phospho-β-D-ribosyl)glycinamide  (cytosol)
   Genes: g4796.t1

2. 10-Formyltetrahydrofolate:5'-phosphoribosylglycinamide (GART-RXN)
   an N10-formyl-tetrahydrofolate + N1-(5-phospho-β-D-ribosyl)glycinamide <-> N2-formyl-N1-(5-phospho-β-D-ribosyl)glycinamide + a tetrahydrofolate + H+  (cytosol)
   Genes: g4796.t1

3. phosphoribosylformylglycinamide synthetase (FGAMSYN-RXN)
   N2-formyl-N1-(5-phospho-β-D-ribosyl)glycinamide + ATP + L-glutamine + H2O -> phosphate + L-glutamate + 2-(formamido)-N1-(5-phospho-β-D-ribosyl)acetamidine + H+ + ADP  (cytosol)
   Genes: g16024.t1

4. phosphoribosylformylglycinamide cyclo-ligase (AIRS-RXN)
   ATP + 2-(formamido)-N1-(5-phospho-β-D-ribosyl)acetamidine -> H+ + ADP + phosphate + 5-amino-1-(5-phospho-β-D-ribosyl)imidazole  (cytosol)
   Genes: g4796.t1

5. amidophosphoribosyltransferase (PRPPAMIDOTRANS-RXN)
   diphosphate + 5-phospho-β-D-ribosylamine + L-glutamate <-> 5-phospho-α-D-ribose 1-diphosphate + L-glutamine + H2O  (cytosol)
   Genes: (g3604.t1) or (g10860.t1) or (g15656.t1)

Genes: g4796.t1, g16024.t1, g3604.t1, g10860.t1, g15656.t1